# RNA polymerase - Marivirga harenae
KEGG pathway mhaa03020
Organism: Marivirga harenae (Prokaryotes > Bacteria > Bacteroidota > Marivirga)
Genes are placed on KEGG's reference pathway by orthology. The organism may not use every step.
Class: Genetic Information Processing > Transcription

## Genes
* rpoB (Q3Y49_09110): DNA-directed RNA polymerase subunit beta [K03043; EC 2.7.7.6]
* rpoC (Q3Y49_09115): DNA-directed RNA polymerase subunit beta' [K03046; EC 2.7.7.6]
* Q3Y49_09275: DNA-directed RNA polymerase subunit alpha [K03040; EC 2.7.7.6]
